L-phenylalanine biosynthesis in Oribacterium parvum ACB1

Class: Amino-acid biosynthesis. Proteins placed by automatic annotation (unreviewed entries).

Sub-pathway: phenylpyruvate from prephenate
Step 1 of 1: prephenate dehydratase (EC 4.2.1.51); chorismate mutase (EC 5.4.99.5). Genes: HMPREF9625_00768 (G9WN35)
  prephenate + H(+) = 3-phenylpyruvate + CO2 + H2O [RHEA:21648]
  chorismate = prephenate [RHEA:13897]
